Coenzyme metabolism > thiamine pyrophosphate biosynthesis > thiazole biosynthesis
Chlamydomonas reinhardtii, MapMan bin assignment (PLAZA 5.0)

Identifier: 7.2.2
Parent bin: Coenzyme metabolism > thiamine pyrophosphate biosynthesis
Child terms with annotated genes: Coenzyme metabolism > thiamine pyrophosphate biosynthesis > thiazole biosynthesis > biosynthetic protein (Thi4) (1); Coenzyme metabolism > thiamine pyrophosphate biosynthesis > thiazole biosynthesis > hydoxyethylthiazole kinase (1)

Coenzyme metabolism > thiamine pyrophosphate biosynthesis > thiazole biosynthesis > biosynthetic protein (Thi4) (1):
CHLRE_04g214150v5

Coenzyme metabolism > thiamine pyrophosphate biosynthesis > thiazole biosynthesis > hydoxyethylthiazole kinase (1):
CHLRE_06g255350v5
